Nitrogen metabolism in Stachybotrys chartarum IBT 7711

Class: Energy metabolism. Proteins placed by automatic annotation (unreviewed entries).

Member: glutamate synthase (NADH) (EC 1.4.1.14). Genes: S7711_07312 (A0A084AZF7)
  2 L-glutamate + NAD(+) = L-glutamine + 2-oxoglutarate + NADH + H(+) [RHEA:13753]
